Pyruvate metabolism in Lelliottia amnigena
Subsystem of Lelliottia_amnigena_S16_bc16_testmultiplegenomes (TheMEMOLab/SalmonMicrobialGenomeAtlas_SMGA), a genome-scale metabolic model of Lelliottia amnigena. It holds 27 reactions and 57 genes.

1. alcohol dehydrogenase (glycerol) (ALCD19), EC 1.1.1.21, 1.1.1.72
   D-Glyceraldehyde + proton + Nicotinamide adenine dinucleotide - reduced <-> Glycerol + Nicotinamide adenine dinucleotide  (cytosol)
   Genes: Lelliottia_amnigena_S16_bc16__testmultiplegenomes.RAST.CDS.4589 or Lelliottia_amnigena_S16_bc16__testmultiplegenomes.RAST.CDS.2963 or Lelliottia_amnigena_S16_bc16__testmultiplegenomes.RAST.CDS.497 or Lelliottia_amnigena_S16_bc16__testmultiplegenomes.RAST.CDS.2225

2. alcohol dehydrogenase Propanal (ALCDPPAL)
   proton + Nicotinamide adenine dinucleotide - reduced + Propanal <-> Nicotinamide adenine dinucleotide + 1-Propanol  (cytosol)
   Genes: Lelliottia_amnigena_S16_bc16__testmultiplegenomes.RAST.CDS.2963 or Lelliottia_amnigena_S16_bc16__testmultiplegenomes.RAST.CDS.497 or Lelliottia_amnigena_S16_bc16__testmultiplegenomes.RAST.CDS.2225 or Lelliottia_amnigena_S16_bc16__testmultiplegenomes.RAST.CDS.4589

3. Lactaldehyde Dehydrogenase (LCADi), EC 1.2.1.22
   Water + (S)-lactaldehyde + Nicotinamide adenine dinucleotide -> 2 proton + L-lactate + Nicotinamide adenine dinucleotide - reduced  (cytosol)
   Genes: Lelliottia_amnigena_S16_bc16__testmultiplegenomes.RAST.CDS.2486 or (Lelliottia_amnigena_S16_bc16__testmultiplegenomes.RAST.CDS.115 or Lelliottia_amnigena_S16_bc16__testmultiplegenomes.RAST.CDS.116) or Lelliottia_amnigena_S16_bc16__testmultiplegenomes.RAST.CDS.2224

4. L-Lactate dehydrogenase, irreversible (L_LACD)
   2 Ferricytochrome c + L-lactate -> 2 Ferrocytochrome C + 2 proton + Pyruvate  (cytosol)
   Genes: Lelliottia_amnigena_S16_bc16__testmultiplegenomes.RAST.CDS.2241

5. 2-aceto-2-hydroxybutanoate synthase (ACHBS), EC 2.2.1.6
   2-Oxobutanoate + proton + Pyruvate -> (S)-2-Aceto-2-hydroxybutanoate + Carbon dioxide  (cytosol)
   Genes: (Lelliottia_amnigena_S16_bc16__testmultiplegenomes.RAST.CDS.4929 or Lelliottia_amnigena_S16_bc16__testmultiplegenomes.RAST.CDS.4928) or (Lelliottia_amnigena_S16_bc16__testmultiplegenomes.RAST.CDS.1691 or Lelliottia_amnigena_S16_bc16__testmultiplegenomes.RAST.CDS.2362 or Lelliottia_amnigena_S16_bc16__testmultiplegenomes.RAST.CDS.2554) or (Lelliottia_amnigena_S16_bc16__testmultiplegenomes.RAST.CDS.2555 or Lelliottia_amnigena_S16_bc16__testmultiplegenomes.RAST.CDS.2361 or Lelliottia_amnigena_S16_bc16__testmultiplegenomes.RAST.CDS.1690)

6. D-Lactate Dehydrogenase (LDH_D), EC 1.1.1.28
   D-lactate + Nicotinamide adenine dinucleotide <-> proton + Nicotinamide adenine dinucleotide - reduced + Pyruvate  (cytosol)
   Genes: Lelliottia_amnigena_S16_bc16__testmultiplegenomes.RAST.CDS.144 or Lelliottia_amnigena_S16_bc16__testmultiplegenomes.RAST.CDS.143 or Lelliottia_amnigena_S16_bc16__testmultiplegenomes.RAST.CDS.4047

7. pyruvate dehydrogenase (PDH), EC 1.2.1, 1.2.1.51, 1.2.4.1
   Coenzyme A + Nicotinamide adenine dinucleotide + Pyruvate -> Acetyl-CoA + Carbon dioxide + Nicotinamide adenine dinucleotide - reduced  (cytosol)
   Genes: Lelliottia_amnigena_S16_bc16__testmultiplegenomes.RAST.CDS.1647 or Lelliottia_amnigena_S16_bc16__testmultiplegenomes.RAST.CDS.1650 or Lelliottia_amnigena_S16_bc16__testmultiplegenomes.RAST.CDS.1647 or (Lelliottia_amnigena_S16_bc16__testmultiplegenomes.RAST.CDS.1648 or Lelliottia_amnigena_S16_bc16__testmultiplegenomes.RAST.CDS.1649)

8. acetaldehyde dehydrogenase (acetylating) (ACALD), EC 1.2.1.10
   Acetaldehyde + Coenzyme A + Nicotinamide adenine dinucleotide <-> Acetyl-CoA + proton + Nicotinamide adenine dinucleotide - reduced  (cytosol)
   Genes: (Lelliottia_amnigena_S16_bc16__testmultiplegenomes.RAST.CDS.4589 or Lelliottia_amnigena_S16_bc16__testmultiplegenomes.RAST.CDS.2963 or Lelliottia_amnigena_S16_bc16__testmultiplegenomes.RAST.CDS.497 or Lelliottia_amnigena_S16_bc16__testmultiplegenomes.RAST.CDS.2225) or Lelliottia_amnigena_S16_bc16__testmultiplegenomes.RAST.CDS.4589

9. Acetyl-CoA:carbon-dioxide ligase (ADP-forming) (ACCOACL)
   Acetyl-CoA + Carboxybiotin-carboxyl-carrier protein -> Holocarboxylase (biotin covalent bound to Lys residue of apoC) + Malonyl-CoA  (cytosol)
   Genes: Lelliottia_amnigena_S16_bc16__testmultiplegenomes.RAST.CDS.1581 and Lelliottia_amnigena_S16_bc16__testmultiplegenomes.RAST.CDS.3882

10. Pyruvate-flavodoxin oxidoreductase (EC 1.2.7.-) (POR4)
   Acetyl-CoA + Carbon dioxide + Reduced ferredoxin <-> Coenzyme A + Oxidized ferredoxin + proton + Pyruvate  (cytosol)
   Genes: Lelliottia_amnigena_S16_bc16__testmultiplegenomes.RAST.CDS.4768 or Lelliottia_amnigena_S16_bc16__testmultiplegenomes.RAST.CDS.4769 or Lelliottia_amnigena_S16_bc16__testmultiplegenomes.RAST.CDS.4767

11. pyruvate formate lyase (PFL), EC 2.3.1.54
   Coenzyme A + Pyruvate -> Acetyl-CoA + Formate  (cytosol)
   Genes: Lelliottia_amnigena_S16_bc16__testmultiplegenomes.RAST.CDS.883 or Lelliottia_amnigena_S16_bc16__testmultiplegenomes.RAST.CDS.975 or Lelliottia_amnigena_S16_bc16__testmultiplegenomes.RAST.CDS.977 or Lelliottia_amnigena_S16_bc16__testmultiplegenomes.RAST.CDS.976 or Lelliottia_amnigena_S16_bc16__testmultiplegenomes.RAST.CDS.3070

12. phosphotransacetylase (PTAr), EC 2.3.1.8
   Acetyl-CoA + hydrogenphosphate <-> Acetyl phosphate + Coenzyme A  (cytosol)
   Genes: Lelliottia_amnigena_S16_bc16__testmultiplegenomes.RAST.CDS.3912

13. acetate kinase (ACKr), EC 2.7.2.1, 2.7.2.15
   Acetate + ATP <-> Acetyl phosphate + ADP  (cytosol)
   Genes: Lelliottia_amnigena_S16_bc16__testmultiplegenomes.RAST.CDS.3069 or Lelliottia_amnigena_S16_bc16__testmultiplegenomes.RAST.CDS.3913

14. acylphosphatase (2) (ACYP_2), EC 3.6.1.7
   Acetyl phosphate + Water -> Acetate + proton + hydrogenphosphate  (cytosol)
   Genes: Lelliottia_amnigena_S16_bc16__testmultiplegenomes.RAST.CDS.3482 or Lelliottia_amnigena_S16_bc16__testmultiplegenomes.RAST.CDS.810

15. Formate-hydrogen lyase (FHL)
   Formate + proton -> Carbon dioxide + Hydrogen  (cytosol)
   Genes: Lelliottia_amnigena_S16_bc16__testmultiplegenomes.RAST.CDS.3470 or (Lelliottia_amnigena_S16_bc16__testmultiplegenomes.RAST.CDS.3472 or Lelliottia_amnigena_S16_bc16__testmultiplegenomes.RAST.CDS.3471) or Lelliottia_amnigena_S16_bc16__testmultiplegenomes.RAST.CDS.3474 or Lelliottia_amnigena_S16_bc16__testmultiplegenomes.RAST.CDS.3473 or Lelliottia_amnigena_S16_bc16__testmultiplegenomes.RAST.CDS.3475 or Lelliottia_amnigena_S16_bc16__testmultiplegenomes.RAST.CDS.3469

16. pyruvate oxidase (POX)
   Water + Pyruvate + Ubiquinone-8 -> Acetate + Carbon dioxide + Ubiquinol-8  (cytosol)
   Genes: Lelliottia_amnigena_S16_bc16__testmultiplegenomes.RAST.CDS.924

17. pyruvate decarboxylase (PYRDC), EC 4.1.1.1
   proton + Pyruvate -> Acetaldehyde + Carbon dioxide  (cytosol)
   Genes: Lelliottia_amnigena_S16_bc16__testmultiplegenomes.RAST.CDS.3833 or Lelliottia_amnigena_S16_bc16__testmultiplegenomes.RAST.CDS.3832

18. L-Lactate dehydrogenase (ubiquinone) (L_LACD2), EC 1.1.2.3
   L-lactate + Ubiquinone-8 -> Pyruvate + Ubiquinol-8  (cytosol)
   Genes: Lelliottia_amnigena_S16_bc16__testmultiplegenomes.RAST.CDS.53 or Lelliottia_amnigena_S16_bc16__testmultiplegenomes.RAST.CDS.2241

19. L-Lactate dehydrogenase (menaquinone) (L_LACD3), EC 1.1.2.3
   L-lactate + Menaquinone 8 -> Menaquinol 8 + Pyruvate  (cytosol)
   Genes: Lelliottia_amnigena_S16_bc16__testmultiplegenomes.RAST.CDS.53 or Lelliottia_amnigena_S16_bc16__testmultiplegenomes.RAST.CDS.2241

20. Malic Enzyme (NADP) (ME2), EC 1.1.1.40
   L-malate + Nicotinamide adenine dinucleotide phosphate -> Carbon dioxide + Nicotinamide adenine dinucleotide phosphate - reduced + Pyruvate  (cytosol)
   Genes: Lelliottia_amnigena_S16_bc16__testmultiplegenomes.RAST.CDS.3794

21. phosphoenolpyruvate carboxylase, reversible (PPCr)
   proton + Oxaloacetate + hydrogenphosphate <-> Carbon dioxide + Water + Phosphoenolpyruvate  (cytosol)
   Genes: Lelliottia_amnigena_S16_bc16__testmultiplegenomes.RAST.CDS.2537

22. Dihydroxyacetone phosphotransferase (DHAPT), EC 2.7.1.121
   glycerone + Phosphoenolpyruvate -> Dihydroxyacetone phosphate + Pyruvate  (cytosol)
   Genes: Lelliottia_amnigena_S16_bc16__testmultiplegenomes.RAST.CDS.3810

23. Methylglyoxal Synthase (MGSA), EC 4.2.3.3
   Dihydroxyacetone phosphate -> methylglyoxal + hydrogenphosphate  (cytosol)
   Genes: Lelliottia_amnigena_S16_bc16__testmultiplegenomes.RAST.CDS.815

24. Aldose Reductase (Methylglyoxal) (ALR2), EC 1.1.1, 1.1.1.-
   proton + methylglyoxal + Nicotinamide adenine dinucleotide phosphate - reduced -> hydroxyacetone + Nicotinamide adenine dinucleotide phosphate  (cytosol)
   Genes: Lelliottia_amnigena_S16_bc16__testmultiplegenomes.RAST.CDS.3184

25. Lactoylglutathione Lyase (LGTHL), EC 4.4.1.5
   Reduced glutathione + methylglyoxal -> (R)-S-lactoylglutathionate(1-)  (cytosol)
   Genes: Lelliottia_amnigena_S16_bc16__testmultiplegenomes.RAST.CDS.418

26. Hydroxyacylglutathione Hydrolase (GLYOX), EC 3.1.2.6
   Water + (R)-S-lactoylglutathionate(1-) -> Reduced glutathione + proton + D-lactate  (cytosol)
   Genes: Lelliottia_amnigena_S16_bc16__testmultiplegenomes.RAST.CDS.1558

27. D-lactate dehydrogenase (LDH_D2)
   D-lactate + Ubiquinone-8 -> Pyruvate + Ubiquinol-8  (cytosol)
   Genes: Lelliottia_amnigena_S16_bc16__testmultiplegenomes.RAST.CDS.4047 or Lelliottia_amnigena_S16_bc16__testmultiplegenomes.RAST.CDS.144 or Lelliottia_amnigena_S16_bc16__testmultiplegenomes.RAST.CDS.143